Pathway: Histidine metabolism - Christiangramia flava
KEGG pathway gfl00340
Organism: Christiangramia flava (Prokaryotes > Bacteria > Bacteroidota > Christiangramia)
The steps and any description are KEGG's general ones. This genome's genes are matched to them by orthology.
Class: Metabolism > Amino acid metabolism

Histidine biosynthesis, PRPP => histidine (module M00026, complete in this genome)
Step 1: 5-Phospho-alpha-D-ribose 1-diphosphate <=> 1-(5-Phospho-D-ribosyl)-ATP. 1-(5-Phospho-D-ribosyl)-ATP + Diphosphate <=> ATP + 5-Phospho-alpha-D-ribose 1-diphosphate (R01071, EC 2.4.2.17). Catalysed by ATP phosphoribosyltransferase: GRFL_3492.
Step 2: 1-(5-Phospho-D-ribosyl)-ATP => Phosphoribosyl-AMP. 1-(5-Phospho-D-ribosyl)-ATP + H2O <=> Phosphoribosyl-AMP + Diphosphate (R04035, EC 3.6.1.31). Catalysed by phosphoribosyl-AMP cyclohydrolase / phosphoribosyl-ATP pyrophosphohydrolase: GRFL_3485.
Step 3: Phosphoribosyl-AMP => 5-(5-Phospho-D-ribosylaminoformimino)-1-(5-phosphoribosyl)-imidazole-4-carboxamide. Phosphoribosyl-AMP + H2O <=> 5-(5-Phospho-D-ribosylaminoformimino)-1-(5-phosphoribosyl)-imidazole-4-carboxamide (R04037, EC 3.5.4.19). Catalysed by phosphoribosyl-AMP cyclohydrolase / phosphoribosyl-ATP pyrophosphohydrolase: GRFL_3485.
Step 4: 5-(5-Phospho-D-ribosylaminoformimino)-1-(5-phosphoribosyl)-imidazole-4-carboxamide <=> N-(5'-Phospho-D-1'-ribulosylformimino)-5-amino-1-(5''-phospho-D-ribosyl)-4-imidazolecarboxamide (R04640, EC 5.3.1.16). Catalysed by phosphoribosylformimino-5-aminoimidazole carboxamide ribotide isomerase: GRFL_3487.
Step 5: N-(5'-Phospho-D-1'-ribulosylformimino)-5-amino-1-(5''-phospho-D-ribosyl)-4-imidazolecarboxamide => D-erythro-1-(Imidazol-4-yl)glycerol 3-phosphate. N-(5'-Phospho-D-1'-ribulosylformimino)-5-amino-1-(5''-phospho-D-ribosyl)-4-imidazolecarboxamide + L-Glutamine <=> D-erythro-1-(Imidazol-4-yl)glycerol 3-phosphate + 1-(5'-Phosphoribosyl)-5-amino-4-imidazolecarboxamide + L-Glutamate (R04558, EC 4.3.2.10). Catalysed by imidazole glycerol-phosphate synthase subunit HisF: GRFL_3486; imidazole glycerol-phosphate synthase subunit HisH: GRFL_3488.
Step 6: D-erythro-1-(Imidazol-4-yl)glycerol 3-phosphate => 3-(Imidazol-4-yl)-2-oxopropyl phosphate. D-erythro-1-(Imidazol-4-yl)glycerol 3-phosphate <=> 3-(Imidazol-4-yl)-2-oxopropyl phosphate + H2O (R03457, EC 4.2.1.19). Catalysed by imidazoleglycerol-phosphate dehydratase / histidinol-phosphatase: GRFL_3489.
Step 7: 3-(Imidazol-4-yl)-2-oxopropyl phosphate <=> L-Histidinol phosphate. L-Histidinol phosphate + 2-Oxoglutarate <=> 3-(Imidazol-4-yl)-2-oxopropyl phosphate + L-Glutamate (R03243, EC 2.6.1.9). Catalysed by histidinol-phosphate aminotransferase: GRFL_2031, GRFL_3490.
Step 8: L-Histidinol phosphate => L-Histidinol. L-Histidinol phosphate + H2O <=> L-Histidinol + Orthophosphate (R03013, EC 3.1.3.15). Catalysed by imidazoleglycerol-phosphate dehydratase / histidinol-phosphatase: GRFL_3489.
Step 9: L-Histidinol => L-Histidinal. L-Histidinol + NAD+ <=> L-Histidinal + NADH + H+ (R03012, EC 1.1.1.23). Catalysed by histidinol dehydrogenase: GRFL_3491.
Step 10: L-Histidinal => L-Histidine. L-Histidinal + H2O + NAD+ <=> L-Histidine + NADH + H+ (R01163, EC 1.1.1.23). Catalysed by histidinol dehydrogenase: GRFL_3491.

Histidine degradation, histidine => N-formiminoglutamate => glutamate (module M00045, complete in this genome)
Step 1: L-Histidine => Urocanate. L-Histidine <=> Urocanate + Ammonia (R01168, EC 4.3.1.3). Catalysed by histidine ammonia-lyase: GRFL_3190, GRFL_3339.
Step 2: Urocanate => 4-Imidazolone-5-propanoate. 4-Imidazolone-5-propanoate <=> Urocanate + H2O (R02914, EC 4.2.1.49). Catalysed by urocanate hydratase: GRFL_2024.
Step 3: 4-Imidazolone-5-propanoate => N-Formimino-L-glutamate. 4-Imidazolone-5-propanoate + H2O <=> N-Formimino-L-glutamate (R02288, EC 3.5.2.7). Catalysed by imidazolonepropionase: GRFL_2618.
Step 4: N-Formimino-L-glutamate => N-Formyl-L-glutamate. Reaction R02286. No gene is listed for this step.
Step 5: N-Formyl-L-glutamate => L-Glutamate. Reaction R00525. No gene is listed for this step.
- Alternative to steps 4-5: N-Formimino-L-glutamate => L-Glutamate. N-Formimino-L-glutamate + H2O <=> L-Glutamate + Formamide (R02285, EC 3.5.3.8). Catalysed by formiminoglutamase: GRFL_2617.

Further reactions
- L-Histidine => Hercynine. L-Histidine + 3 S-Adenosyl-L-methionine + H+ <=> Hercynine + 3 S-Adenosyl-L-homocysteine (R01169, EC 2.1.1.44). Catalysed by L-histidine Nalpha-methyltransferase: GRFL_2069.
- Imidazole-4-acetaldehyde => Imidazole-4-acetate. Imidazole-4-acetaldehyde + NAD+ + H2O <=> Imidazole-4-acetate + NADH + H+ (R04065, EC 1.2.1.3). Catalysed by aldehyde dehydrogenase (NAD+): GRFL_2189.

Modules complete in this genome
- Histidine biosynthesis, PRPP => histidine (M00026)
- Histidine degradation, histidine => N-formiminoglutamate => glutamate (M00045)
